Pyridoxal 5'-phosphate salvage in Saccharopolyspora hordei

Class: Cofactor metabolism. Proteins placed by automatic annotation (unreviewed entries).

Sub-pathway: pyridoxal 5'-phosphate from pyridoxine 5'-phosphate
Step 1 of 1: pyridoxal 5'-phosphate synthase (EC 1.4.3.5). Genes: pdxH (HNR68_000162, A0A853AAX0)
  pyridoxine 5'-phosphate + O2 = pyridoxal 5'-phosphate + H2O2 [RHEA:15149]
  pyridoxamine 5'-phosphate + O2 + H2O = pyridoxal 5'-phosphate + H2O2 + NH4(+) [RHEA:15817]
